EMBL GEMs Sphingopyxis witflariensis DSM 14551: Glycolysis
Organism: Sphingopyxis witflariensis DSM 14551
3 reactions and 2 genes.
The model file names no subsystems; reactions are grouped by the subsystem or pathway that their identifiers have in BiGG, VMH, KEGG or MetaCyc, so a group may be only a fragment of its pathway.

- ATP + 2 H+ + 2-Dehydro-D-gluconate → ADP + 6-Phospho-2-dehydro-D-gluconate in the cytosol. Dehydrogluconokinase (EC 2.7.1.13), encoded by WP_088473597.1.
- NADPH + 6-Phospho-2-dehydro-D-gluconate ⇌ 6-Phospho-D-gluconate + 2 H+ + NADP+ in the cytosol. Phosphogluconate 2 dehydrogenase (EC 1.1.1.43), encoded by WP_088473972.1.
- FAD [cytosol] + D-Gluconate [periplasm] ⇌ FADH2 [cytosol] + 2-Dehydro-D-gluconate [periplasm]. GADktpp (EC 1.1.99.3), no gene assigned.

Genes: WP_088473597.1, WP_088473972.1